Organism: Marchantia polymorpha
Source: MapMan bin assignment (MapMan store resource 538)

Genes assigned to this bin (1):
- mapoly0152s0014

MapMan bin: External stimuli response > pathogen > defense mechanisms > systemic acquired resistance (SAR) > pipecolic acid metabolism > pipecolate oxidase (SOX)
Identifier: 26.9.3.1.5.4
Parent bin: External stimuli response > pathogen > defense mechanisms > systemic acquired resistance (SAR) > pipecolic acid metabolism
